phosphatidylcholine biosynthesis III

Organism: Zea mays Ky21
Source: MaizeGDB_E2P2_Ky21 E2P2 pathway table (computationally predicted pathway/genome database)

Reactions in order:
1. S-adenosyl-L-methionine + O-phosphoethanolamine => H+ + S-adenosyl-L-homocysteine + N-methylethanolamine phosphate (EC 2.1.1.103; 2.1.1.103-RXN)
   enzyme: phosphoethanolamine N-methyltransferase, encoded by Zm00031ab047710, Zm00031ab112990, Zm00031ab153260, Zm00031ab154370, Zm00031ab161610, Zm00031ab230920, Zm00031ab232850, Zm00031ab306090, Zm00031ab355050, Zm00031ab360030, Zm00031ab375270, Zm00031ab382300, Zm00031ab457610
2. H+ + N-methylethanolamine phosphate + CTP => CDP-N-methylethanolamine + diphosphate (EC 2.7.7.57; 2.7.7.57-RXN)
   no enzyme is linked to this step in the database
3. CDP-N-methylethanolamine + a 1,2-diacyl-sn-glycerol => a phosphatidyl-N-methylethanolamine + CMP + H+ (EC 2.7.8; RXN4FS-1)
   no enzyme is linked to this step in the database
4. S-adenosyl-L-methionine + a phosphatidyl-N-methylethanolamine => a phosphatidyl-N-dimethylethanolamine + H+ + S-adenosyl-L-homocysteine (EC 2.1.1.71; 2.1.1.71-RXN)
   enzyme: phosphatidyl-N-methylethanolamine N-methyltransferase, encoded by Zm00031ab191460
5. S-adenosyl-L-methionine + a phosphatidyl-N-dimethylethanolamine => a phosphatidylcholine + S-adenosyl-L-homocysteine + H+ (EC 2.1.1.71; RXN4FS-2)
   enzyme: phosphatidyl-N-methylethanolamine N-methyltransferase, encoded by Zm00031ab191460

Genes (14): Zm00031ab047710, Zm00031ab112990, Zm00031ab153260, Zm00031ab154370, Zm00031ab161610, Zm00031ab230920, Zm00031ab232850, Zm00031ab306090, Zm00031ab355050, Zm00031ab360030, Zm00031ab375270, Zm00031ab382300, Zm00031ab457610, Zm00031ab191460

Identifier: PWY4FS-3
Pathway class: Phosphatidylcholine Biosynthesis
Evidence in the reference record: experimental
References: PMID 16666464, 16666397, 7998981

Summary (from the reference record of this pathway):
Phosphatidylcholine is one of the major constituents of membrane phospholipids (see superpathway of phospholipid biosynthesis II (plants)). The phosphatidylcholine biosynthetic pathways vary among different organisms. There are at least four alternative routes have been reported in plants. Two additional routes were reported in animals[PMID 438165] and bacteria[PMID 10858449]. 1) The Kennedy pathway (phosphatidylcholine biosynthesis I) depends on choline kinase and on the availability of choline. 2) The second pathway (phosphatidylcholine biosynthesis II) depends on three consecutive N-methylation steps that are carried out on phospho-bases, phosphoethanolamine, phospho-N-methylethanolamine, and phospho-N-dimethylethanolamine. 3) The third pathway (depicted here) depends on an initial N-methylation with phospho-base phosphoethanolamine, and followed by two downstream N-methylations on phosphatidyl-bases, phosphatidyl-N-methylethanolamine and phosphatidyl-N-dimethylethanolamine. In plants, phosphatidyl-N-methylethanolamine is believed to be derived from CDP-methylethanolamine, whereas in animals, it is a direct methylation product from phosphatidylethanolamine[PMID 438165]. 4) The forth pathway (phosphatidylcholine biosynthesis IV) depends on two N-methylations with phospho-base phosphoethanolamine and phospho-N-methylethanolamine, followed by a downstream N-methylation on phosphatidyl-base phosphatidyl-N-dimethylethanolamine. Radio tracer experiments with crude cell extracts suggested such a pathway in soybean and carrot [PMID 16666464].
